Propanoate degradation in Candidatus Thiodiazotropha endoloripes

Class: Organic acid metabolism. Proteins placed by automatic annotation (unreviewed entries).

Member: aconitate hydratase (EC 4.2.1.3); 2-methylisocitrate dehydratase (EC 4.2.1.99). Genes: A3196_17100 (A0A1E2UUT7)
  citrate = D-threo-isocitrate [RHEA:10336]
  (2S,3R)-3-hydroxybutane-1,2,3-tricarboxylate = 2-methyl-cis-aconitate + H2O [RHEA:17941]
Member: methylisocitrate lyase (EC 4.1.3.30). Genes: prpB (A3196_05555, A0A1E2UNJ0)
  (2S,3R)-3-hydroxybutane-1,2,3-tricarboxylate = pyruvate + succinate [RHEA:16809]
